Siroheme biosynthesis in Cytospora chrysosperma

Class: Porphyrin-containing compound metabolism. Proteins placed by automatic annotation (unreviewed entries).

Sub-pathway: sirohydrochlorin from precorrin-2
Step 1 of 1: precorrin-2 dehydrogenase (EC 1.3.1.76). Genes: VSDG_02917 (A0A423WCN1)
  precorrin-2 + NAD(+) = sirohydrochlorin + NADH + 2 H(+) [RHEA:15613]
